# Carbon fixation in photosynthetic organisms - Flavobacterium davisii
KEGG pathway fdv00710
Organism: Flavobacterium davisii (Prokaryotes > Bacteria > Bacteroidota > Flavobacterium)
Projected from a reference pathway through KEGG orthologs, so not all of it need apply to this organism.
Only part of this genome's gene assignments is listed here.
Class: Metabolism > Energy metabolism

Reactions
  D-Glyceraldehyde 3-phosphate + Glycerone phosphate => D-Fructose 1,6-bisphosphate. D-Fructose 1,6-bisphosphate <=> Glycerone phosphate + D-Glyceraldehyde 3-phosphate (R01068, EC 4.1.2.13). Catalysed by fructose-bisphosphate aldolase, class II: fbaA (JJC05_06205).
  D-Erythrose 4-phosphate + Glycerone phosphate => Sedoheptulose 1,7-bisphosphate. Sedoheptulose 1,7-bisphosphate <=> Glycerone phosphate + D-Erythrose 4-phosphate (R01829, EC 4.1.2.13). Catalysed by fructose-bisphosphate aldolase, class II: fbaA.
  D-Erythrose 4-phosphate + D-Fructose 6-phosphate => Sedoheptulose 7-phosphate + D-Glyceraldehyde 3-phosphate. Sedoheptulose 7-phosphate + D-Glyceraldehyde 3-phosphate <=> D-Erythrose 4-phosphate + D-Fructose 6-phosphate (R08575, EC 2.2.1.2). Catalysed by transaldolase: fsa (JJC05_14780).
  D-Ribose 5-phosphate <=> D-Ribulose 5-phosphate (R01056, EC 5.3.1.6). Catalysed by ribose 5-phosphate isomerase B: rpiB (JJC05_08650).
